L-phenylalanine degradation in Campylorhamphus procurvoides

Class: Amino-acid degradation. Proteins placed by automatic annotation (unreviewed entries).

Sub-pathway: acetoacetate and fumarate from L-phenylalanine
Step 1 of 6: phenylalanine 4-monooxygenase (EC 1.14.16.1). Genes: Pah (CAMPRO_R03109, A0A851M583)
  (6R)-L-erythro-5,6,7,8-tetrahydrobiopterin + L-phenylalanine + O2 = (4aS,6R)-4a-hydroxy-L-erythro-5,6,7,8-tetrahydrobiopterin + L-tyrosine [RHEA:20273]
Step 2 of 6: tyrosine transaminase (EC 2.6.1.5); aromatic-amino-acid transaminase (EC 2.6.1.57). Genes: Tat (CAMPRO_R06493, A0A851MCG1)
  L-tyrosine + 2-oxoglutarate = 3-(4-hydroxyphenyl)pyruvate + L-glutamate [RHEA:15093]
Step 4 of 6: homogentisate 1,2-dioxygenase (EC 1.13.11.5). Genes: Hgd (CAMPRO_R00489, A0A851MXX2)
  homogentisate + O2 = 4-maleylacetoacetate + H(+) [RHEA:15449]
Step 5 of 6: maleylacetoacetate isomerase (EC 5.2.1.2); glutathione transferase (EC 2.5.1.18). Genes: Gstz1 (CAMPRO_R10151, A0A851MZU9)
  4-maleylacetoacetate = 4-fumarylacetoacetate [RHEA:14817]
  RX + glutathione = an S-substituted glutathione + a halide anion + H(+) [RHEA:16437]
Step 6 of 6: fumarylacetoacetase (EC 3.7.1.2). Genes: Fah (CAMPRO_R07522, A0A851N3P5)
  4-fumarylacetoacetate + H2O = acetoacetate + fumarate + H(+) [RHEA:10244]
